A KEGG organism pathway
Organism: Vescimonas coprocola (Prokaryotes > Bacteria > Clostridia > Vescimonas)
Projected from a reference pathway through KEGG orthologs, so not all of it need apply to this organism.

[Genes]
secY (MM50RIKEN_18470): protein translocase subunit SecY [K03076]
MM50RIKEN_03100: hypothetical protein [K03073]
MM50RIKEN_18350: hypothetical protein [K03075]
MM50RIKEN_08970: hypothetical protein [K03210]
MM50RIKEN_22140: hypothetical protein [K03217]
secA (MM50RIKEN_18310): protein translocase subunit SecA [K03070; EC 7.4.2.8]
MM50RIKEN_07590: signal recognition particle protein [K03106; EC 3.6.5.4]
MM50RIKEN_06720: hypothetical protein [K03110]
MM50RIKEN_20590: hypothetical protein [K03100; EC 3.4.21.89]
lspA (MM50RIKEN_18940): lipoprotein signal peptidase [K03101; EC 3.4.23.36]
MM50RIKEN_23560: hypothetical protein [K13280; EC 3.4.21.89]

This pathway is Protein export - Vescimonas coprocola.
KEGG pathway vcop03060
Class: Genetic Information Processing > Folding, sorting and degradation
